2-deoxy-D-ribose 1-phosphate degradation in Siminovitchia fortis

Class: Carbohydrate degradation. Proteins placed by automatic annotation (unreviewed entries).

Sub-pathway: D-glyceraldehyde 3-phosphate and acetaldehyde from 2-deoxy-alpha-D-ribose 1-phosphate
Step 2 of 2: deoxyribose-phosphate aldolase (EC 4.1.2.4). Genes: deoC (D4N35_001085, A0A443J4P6)
  2-deoxy-D-ribose 5-phosphate = D-glyceraldehyde 3-phosphate + acetaldehyde [RHEA:12821]
